# Teichoic acid biosynthesis - Pelodictyon phaeoclathratiforme
KEGG pathway pph00552
Organism: Pelodictyon phaeoclathratiforme (Prokaryotes > Bacteria > Chlorobiota > Pelodictyon)
Projected from a reference pathway through KEGG orthologs, so not all of it need apply to this organism.
Class: Metabolism > Glycan biosynthesis and metabolism

Teichoic acids (TAs) are a class of cell surface glycopolymers found in the cell wall of Gram-positive bacteria. They are anionic polymers consisting of glycerol phosphate (GroP) or ribitol phosphate (RboP) repeat units linked by phosphodiester bonds. There are two types of teichoic acids: wall teichoic acid (WTA), which is attached to peptidoglycan by a disaccharide linkage unit, and lipoteichoic acid (LTA), which is attached to the plasma membrane by the Glc-DAG anchor. The repat units of both WTA and LTA may further be modified by glycosyl residues and/or D-alanine esters, generating structural variations.

Reactions
* di-trans,poly-cis-Undecaprenyl diphosphate => di-trans,poly-cis-Undecaprenyl phosphate. di-trans,poly-cis-Undecaprenyl diphosphate + H2O <=> di-trans,poly-cis-Undecaprenyl phosphate + Orthophosphate (R05627, EC 3.6.1.27). Catalysed by undecaprenyl-diphosphatase: Ppha_2250.
* UDP-N-acetyl-alpha-D-glucosamine => UDP-2-acetamido-4-dehydro-2,6-dideoxyglucose. UDP-N-acetyl-alpha-D-glucosamine <=> UDP-2-acetamido-4-dehydro-2,6-dideoxyglucose + H2O (R10266, EC 4.2.1.135). Catalysed by UDP-N-acetylglucosamine 4,6-dehydratase: Ppha_0520.
